Chorismate biosynthesis in Frankia casuarinae

Class: Metabolic intermediate biosynthesis. Proteins placed by automatic annotation (unreviewed entries).

Sub-pathway: chorismate from D-erythrose 4-phosphate and phosphoenolpyruvate
Step 1 of 7: 3-deoxy-7-phosphoheptulonate synthase (EC 2.5.1.54). Genes: Francci3_3084 (Q2J8F1)
  D-erythrose 4-phosphate + phosphoenolpyruvate + H2O = 7-phospho-2-dehydro-3-deoxy-D-arabino-heptonate + phosphate [RHEA:14717]
Step 2 of 7: 3-dehydroquinate synthase (EC 4.2.3.4). Genes: aroB (Francci3_3207, Q2J828)
  7-phospho-2-dehydro-3-deoxy-D-arabino-heptonate = 3-dehydroquinate + phosphate [RHEA:21968]
Step 3 of 7: 3-dehydroquinate dehydratase (EC 4.2.1.10). Genes: aroQ (Francci3_0428, Q2JFX7)
  3-dehydroquinate = 3-dehydroshikimate + H2O [RHEA:21096]
Step 6 of 7: 3-phosphoshikimate 1-carboxyvinyltransferase (EC 2.5.1.19). Genes: aroA (Francci3_3771, Q2J6H0)
  3-phosphoshikimate + phosphoenolpyruvate = 5-O-(1-carboxyvinyl)-3-phosphoshikimate + phosphate [RHEA:21256]
